Chloroalkane and chloroalkene degradation - Methylobacterium organophilum
KEGG pathway mog00625
Organism: Methylobacterium organophilum (Prokaryotes > Bacteria > Alphaproteobacteria > Methylobacterium)
Genes are placed on KEGG's reference pathway by orthology. The organism may not use every step.
Class: Metabolism > Xenobiotics biodegradation and metabolism

[Reactions]
2-Chloroethanol => Chloroacetaldehyde. 2-Chloroethanol + 2 Ferricytochrome c <=> Chloroacetaldehyde + 2 Ferrocytochrome c + 2 H+ (R05285, EC 1.1.2.8). Catalysed by alcohol dehydrogenase (cytochrome c): MMB17_00795.
Chloroacetic acid => Glycolate. Chloroacetic acid + H2O <=> Glycolate + Hydrochloric acid (R05287, EC 3.8.1.3). Catalysed by haloacetate dehalogenase: MMB17_01775.
2-Chloroethanol => Chloroacetaldehyde. 2-Chloroethanol + 2 Ferricytochrome cL <=> Chloroacetaldehyde + 2 Ferrocytochrome cL + 2 H+ (R09128, EC 1.1.2.7). Catalysed by methanol dehydrogenase (cytochrome c) subunit 1: MMB17_19830; methanol dehydrogenase (cytochrome c) subunit 2: MMB17_19845.
